# Chromatin organisation > nucleosome remodeling > ISWI chromatin remodeling complexes > ISWI-CRA complex

Organism: Arabidopsis thaliana
Source: MapMan bin assignment (MapMan store resource 532)

Chromatin organisation > nucleosome remodeling > ISWI chromatin remodeling complexes > ISWI-CRA complex > component RINGLET/RLT (2):
- HB-1
- RLT2 (Homeodomain-like transcriptional regulator)

Chromatin organisation > nucleosome remodeling > ISWI chromatin remodeling complexes > ISWI-CRA complex > component ARID5 (1):
- AT3G43240 (ARID/BRIGHT DNA-binding domain-containing protein)

Chromatin organisation > nucleosome remodeling > ISWI chromatin remodeling complexes > ISWI-CRA complex > component FHA (2):
AT3G07260, FHA2

Identifier: 12.4.2.3
Parent bin: Chromatin organisation > nucleosome remodeling > ISWI chromatin remodeling complexes
Child terms with annotated genes: Chromatin organisation > nucleosome remodeling > ISWI chromatin remodeling complexes > ISWI-CRA complex > component RINGLET/RLT (2); Chromatin organisation > nucleosome remodeling > ISWI chromatin remodeling complexes > ISWI-CRA complex > component ARID5 (1); Chromatin organisation > nucleosome remodeling > ISWI chromatin remodeling complexes > ISWI-CRA complex > component FHA (2)
